Organism: Erithacus rubecula. Proteins placed by automatic annotation (unreviewed entries).

Member: aldose 1-epimerase (EC 5.1.3.3). Genes: Galm (ERIRUB_R03688, A0A7K7H4Y6)
  alpha-D-glucose = beta-D-glucose [RHEA:10264]
  alpha-D-galactose = beta-D-galactose [RHEA:28675]
Member: UDP-glucose--hexose-1-phosphate uridylyltransferase (EC 2.7.7.12). Genes: Galt (ERIRUB_R00974, A0A7K7GQQ5)
  alpha-D-galactose 1-phosphate + UDP-alpha-D-glucose = alpha-D-glucose 1-phosphate + UDP-alpha-D-galactose [RHEA:13989]
Member: UDP-glucose 4-epimerase (EC 5.1.3.2); UDP-N-acetylglucosamine 4-epimerase (EC 5.1.3.7). Genes: Gale (ERIRUB_R09419, A0A7K7GFN4)
  UDP-alpha-D-glucose = UDP-alpha-D-galactose [RHEA:22168]
  UDP-N-acetyl-alpha-D-glucosamine = UDP-N-acetyl-alpha-D-galactosamine [RHEA:20517]

Pathway: galactose metabolism (carbohydrate metabolism) in Erithacus rubecula.
